Organism: Shinella HZN7, genome GCF_001652565.1 (Alphaproteobacteria); 11 of 12 orthologous groups of one pathway present.

- MetL1, Aspartate kinase (COG0527; EC 2.7.2.4): shn_RS19000 (WP_064331811.1, 424 aa)
- Asd, Aspartate-semialdehyde dehydrogenase (COG0136; EC 1.2.1.11): shn_RS19815 (WP_064331952.1, 344 aa)
- DapA, 4-hydroxy-tetrahydrodipicolinate synthase (COG0329; EC 4.3.3.7): shn_RS05925 (WP_064329575.1, 294 aa), shn_RS14790 (WP_084438040.1, 301 aa), shn_RS20830 (WP_064332104.1, 320 aa), shn_RS25360 (WP_064333328.1, 291 aa), shn_RS29880 (WP_064334179.1, 305 aa)
- DapB, 4-hydroxy-tetrahydrodipicolinate reductase (COG0289; EC 1.17.1.8): shn_RS21190 (WP_064332728.1, 272 aa)
- DapD, Tetrahydrodipicolinate N-succinyltransferase (COG2171; EC 2.3.1.117): shn_RS00290 (WP_064328660.1, 285 aa)
- AbgB, N-acetyldiaminopimelate deacetylase (COG1473; EC 3.5.1.47): shn_RS00855 (WP_064328753.1, 389 aa), shn_RS19155 (WP_064331837.1, 386 aa), shn_RS22800 (WP_206362237.1, 433 aa), shn_RS24280 (WP_064333079.1, 474 aa), shn_RS29085 (WP_064334007.1, 401 aa), shn_RS29220 (WP_064334219.1, 388 aa), shn_RS29355 (WP_064334093.1, 398 aa)
- DapF, Diaminopimelate epimerase (COG0253; EC 5.1.1.7): shn_RS18785 (WP_064331774.1, 299 aa)
- LysA, Diaminopimelate decarboxylase (COG0019; EC 4.1.1.20): shn_RS03305 (WP_064329136.1, 366 aa), shn_RS15685 (WP_064332643.1, 377 aa), shn_RS17755 (WP_064331586.1, 422 aa), shn_RS25000 (WP_064333208.1, 426 aa)
- ARO8, 2-aminoadipate aminotransferase (COG1167; EC 2.6.1.39): shn_RS09290 (WP_064330137.1, 472 aa), shn_RS10945 (WP_064330428.1, 407 aa), shn_RS17275 (WP_064331516.1, 506 aa), shn_RS21455 (WP_064332211.1, 476 aa), shn_RS22860 (WP_064332828.1, 492 aa), shn_RS23090 (WP_245337460.1, 473 aa), shn_RS24125 (WP_064333284.1, 464 aa), shn_RS25540 (WP_245337478.1, 466 aa), shn_RS29340 (WP_064334090.1, 460 aa), shn_RS30090 (WP_064334212.1, 467 aa), shn_RS32345 (WP_064334549.1, 503 aa), shn_RS36815 (WP_206362233.1, 140 aa)
- LysX, LysW-2-aminoadipate ligase (COG0189; EC 6.3.2.43): shn_RS22275 (WP_064332346.1, 314 aa), shn_RS26545 (WP_064333527.1, 349 aa)
- Saccharopine reductase, EC 1.5.1.10 (COG1748): shn_RS03300 (WP_064329135.1, 412 aa), shn_RS19200 (WP_064331845.1, 366 aa)
Not found in this genome: Lys2b (COG3320)

Pathway or system: Lysine biosynthesis.
